EMBL GEMs Actinomyces nasicola DSM 19116: Glycine and Serine Metabolism
Organism: Actinomyces nasicola DSM 19116
10 reactions and 10 genes.
The model file names no subsystems; reactions are grouped by the subsystem or pathway that their identifiers have in BiGG, VMH, KEGG or MetaCyc, so a group may be only a fragment of its pathway.

1. D-serine dehydrogenase (DSERDHr)
   NADP+ + D-Serine <-> 2-Aminomalonate semialdehyde + H+ + NADPH  (cytosol)
   Genes: WP_073717418.1

2. L-serine dehydrogenase (LSERDHr), EC 1.1.1.276
   NADP+ + L-Serine <-> 2-Aminomalonate semialdehyde + H+ + NADPH  (cytosol)
   Genes: WP_073717418.1

3. Glycerate kinase (GLYCK2), EC 2.7.1.31
   ATP + (R)-Glycerate -> D-Glycerate 2-phosphate + ADP + H+  (cytosol)
   Genes: WP_073716702.1

4. Phosphoglycerate dehydrogenase (PGCD), EC 1.1.1.95
   3-Phospho-D-glycerate + NAD+ -> 3-Phosphohydroxypyruvate + H+ + NADH  (cytosol)
   Genes: WP_073715423.1

5. Phosphoserine transaminase (PSERT), EC 2.6.1.52
   3-Phosphohydroxypyruvate + L-Glutamate -> 2-Oxoglutarate + O-Phospho-L-serine  (cytosol)
   Genes: WP_073715797.1

6. Phosphoserine phosphatase (L-serine) (PSP_L), EC 3.1.3.3
   H2O + O-Phospho-L-serine -> Phosphate + L-Serine  (cytosol)
   Genes: WP_073716605.1 or WP_083602873.1

7. Glycine hydroxymethyltransferase, reversible (GHMT2r), EC 2.1.2.1
   L-Serine + 5,6,7,8-Tetrahydrofolate <-> Glycine + H2O + 5,10-Methylenetetrahydrofolate  (cytosol)
   Genes: WP_073717239.1

8. Glycine C-acetyltransferase (GLYAT), EC 2.3.1.37
   Acetyl-CoA + Glycine <-> L-2-Amino-3-oxobutanoate + CoA  (cytosol)
   Genes: WP_073717397.1

9. L-serine deaminase (SERD_L), EC 4.3.1.19
   L-Serine -> Ammonium + Pyruvate  (cytosol)
   Genes: WP_073716770.1

10. L-threonine dehydrogenase (THRD), EC 1.1.1.103
   NAD+ + L-Threonine -> L-2-Amino-3-oxobutanoate + H+ + NADH  (cytosol)
   Genes: WP_073717398.1